Succinyl-CoA degradation in Trichoderma reesei QM6a

Class: Ketone metabolism. Proteins placed by automatic annotation (unreviewed entries).

Sub-pathway: acetoacetyl-CoA from succinyl-CoA
Step 1 of 1: 3-oxoacid CoA-transferase (EC 2.8.3.5). Genes: TRIREDRAFT_47603 (G0RHX9), TRIREDRAFT_50616 (G0RQY9)
  a 3-oxo acid + succinyl-CoA = a 3-oxoacyl-CoA + succinate [RHEA:24564]
